A KEGG organism pathway
Organism: Streptomyces liangshanensis (Prokaryotes > Bacteria > Actinomycetota > Streptomyces)
The steps and any description are KEGG's general ones. This genome's genes are matched to them by orthology.

[Reactions]
- 3-Hydroxy-3-(4-methylpent-3-en-1-yl)glutaryl-CoA => 7-Methyl-3-oxo-6-octenoyl-CoA. 3-Hydroxy-3-(4-methylpent-3-en-1-yl)glutaryl-CoA <=> 7-Methyl-3-oxo-6-octenoyl-CoA + Acetate (R08090, EC 4.1.3.4). Catalysed by hydroxymethylglutaryl-CoA lyase: HA039_22770.
- 7-Methyl-3-oxo-6-octenoyl-CoA => 5-Methylhex-4-enoyl-CoA. 7-Methyl-3-oxo-6-octenoyl-CoA + CoA <=> 5-Methylhex-4-enoyl-CoA + Acetyl-CoA (R08091, EC 2.3.1.16). Catalysed by acetyl-CoA acyltransferase: HA039_07000.
- (2E)-5-Methylhexa-2,4-dienoyl-CoA => 3-Hydroxy-5-methylhex-4-enoyl-CoA. (2E)-5-Methylhexa-2,4-dienoyl-CoA + H2O <=> 3-Hydroxy-5-methylhex-4-enoyl-CoA (R08093, EC 4.2.1.17). Catalysed by enoyl-CoA hydratase: HA039_09820; 3-hydroxyacyl-CoA dehydrogenase / enoyl-CoA hydratase / 3-hydroxybutyryl-CoA epimerase: HA039_04450.
- 3-Hydroxy-5-methylhex-4-enoyl-CoA => 5-Methyl-3-oxo-4-hexenoyl-CoA. 3-Hydroxy-5-methylhex-4-enoyl-CoA + NAD+ <=> 5-Methyl-3-oxo-4-hexenoyl-CoA + NADH + H+ (R08094, EC 1.1.1.35). Catalysed by 3-hydroxyacyl-CoA dehydrogenase / enoyl-CoA hydratase / 3-hydroxybutyryl-CoA epimerase: HA039_04450.
- 5-Methyl-3-oxo-4-hexenoyl-CoA => 3-Methylcrotonyl-CoA. 5-Methyl-3-oxo-4-hexenoyl-CoA + CoA <=> 3-Methylcrotonyl-CoA + Acetyl-CoA (R08095, EC 2.3.1.16). Catalysed by acetyl-CoA acyltransferase: HA039_07000.
- cis-2-Methyl-5-isopropylhexa-2,5-dienoyl-CoA => 3-Hydroxy-2,6-dimethyl-5-methylene-heptanoyl-CoA. cis-2-Methyl-5-isopropylhexa-2,5-dienoyl-CoA + H2O <=> 3-Hydroxy-2,6-dimethyl-5-methylene-heptanoyl-CoA (R06411, EC 4.2.1.17). Catalysed by enoyl-CoA hydratase: HA039_09820; 3-hydroxyacyl-CoA dehydrogenase / enoyl-CoA hydratase / 3-hydroxybutyryl-CoA epimerase: HA039_04450.
- trans-2-Methyl-5-isopropylhexa-2,5-dienoyl-CoA => 3-Hydroxy-2,6-dimethyl-5-methylene-heptanoyl-CoA. trans-2-Methyl-5-isopropylhexa-2,5-dienoyl-CoA + H2O <=> 3-Hydroxy-2,6-dimethyl-5-methylene-heptanoyl-CoA (R06412, EC 4.2.1.17). Catalysed by enoyl-CoA hydratase: HA039_09820; 3-hydroxyacyl-CoA dehydrogenase / enoyl-CoA hydratase / 3-hydroxybutyryl-CoA epimerase: HA039_04450.

The pathway described above: Pinene, camphor and geraniol degradation - Streptomyces liangshanensis
KEGG pathway slia00907
Class: Metabolism > Metabolism of terpenoids and polyketides
